Path2Models BMID000000141859: Thiamine metabolism
Organism: Malassezia globosa (strain ATCC MYA-4612 / CBS 7966)
8 reactions and 4 genes.
The model assigns no subsystems; reactions are grouped by the KEGG pathway of their KEGG reaction, so a group may be only a fragment of its pathway. Arrows are two-way because the pipeline did not curate directions.

reaction | equation | compartment | EC | gene rule | PMID
MNXR55955_i: ATP:thiamine-diphosphate phosphotransferase | Thiamin triphosphate + ADP <=> ATP + Thiamine diphosphate | intracellular | 2.7.4.15, 2.7.6.2 | MGL_2385 | -
MNXR59170_i: ATP:thiamine diphosphotransferase | H(+) + AMP + Thiamine diphosphate <=> ATP + Thiamine | intracellular | 2.7.6.2 | MGL_2385 | -
MNXR55944_i: Thiamin-triphosphate phosphohydrolase | Thiamin triphosphate + H2O <=> H(+) + Thiamine diphosphate + phosphate | intracellular | 3.6.1.28 | MGL_2385 | -
MNXR48815_i: L-cysteine:[ThiI] sulfurtransferase | L-cysteine zwitterion + [Enzyme]-cysteine <=> L-alanine zwitterion + [Enzyme]-S-sulfanylcysteine | intracellular | 2.8.1.7 | MGL_0780 | -
MNXR2946_i: ATP:4-methyl-5-(2-hydroxyethyl)-thiazole 2-phosphotransferase | H(+) + ADP + 4-methyl-5-(2-phosphonatooxyethyl)thiazole(2-) <=> ATP + 5-(2-hydroxyethyl)-4-methylthiazole | intracellular | 2.7.1.50 | MGL_0253 | -
MNXR55840_i: ATP:4-amino-2-methyl-5-phosphomethylpyrimidine phosphotransferase | 2-Methyl-4-amino-5-hydroxymethylpyrimidine diphosphate + ADP <=> ATP + 4-amino-2-methyl-5-phosphonatomethylpyrimidine(2-) | intracellular | 2.7.4.7 | MGL_1338 | -
MNXR2985_i: ATP:4-amino-5-hydroxymethyl-2-methylpyrimidine 5-phosphotransferase | H(+) + ADP + 4-amino-2-methyl-5-phosphonatomethylpyrimidine(2-) <=> ATP + 4-amino-5-hydroxymethyl-2-methylpyrimidine | intracellular | 2.7.1.49 | MGL_1338 | -
MNXR55960_i: 2-methyl-4-amino-5-hydroxymethylpyrimidine-diphosphate:4-methyl-5-(2-phosphoethyl)-thiazole 2-methyl-4-aminopyridine-5-methenyltransferase | H(+) + 2-Methyl-4-amino-5-hydroxymethylpyrimidine diphosphate + 4-methyl-5-(2-phosphonatooxyethyl)thiazole(2-) <=> diphosphate(3-) + thiamine(1+) monophosphate(2-) | intracellular | 2.5.1.3 | MGL_0253 | -